Organism: Caedimonas varicaedens. Proteins placed by automatic annotation (unreviewed entries).

Member: acyl phosphate:glycerol-3-phosphate acyltransferase (EC 2.3.1.275). Genes: plsY (Cva_01725, A0A0K8MF07)
  an acyl phosphate + sn-glycerol 3-phosphate = a 1-acyl-sn-glycero-3-phosphate + phosphate [RHEA:34075]
Member: phosphate acyltransferase (EC 2.3.1.274). Genes: plsX (Cva_00023, A0A0K8MAC9)
  a fatty acyl-[ACP] + phosphate = an acyl phosphate + holo-[ACP] [RHEA:42292]

Pathway: phospholipid metabolism (lipid metabolism) in Caedimonas varicaedens.
